Fatty acid elongation in Lactobacillus kitasatonis
Subsystem of Lactobacillus_kitasatonis_MAG_01_testmultiplegenomes (TheMEMOLab/SalmonMicrobialGenomeAtlas_SMGA), a genome-scale metabolic model of Lactobacillus kitasatonis. It holds 6 reactions and 1 gene.
The model file names no subsystems; reactions are grouped by the subsystem or pathway that their identifiers have in BiGG, VMH, KEGG or MetaCyc, so a group may be only a fragment of its pathway.

1. butanoyl CoA acetyl CoA C butanoyltransferase, EC 2.3.1.16, 2.3.1.9
   Acetyl-CoA + Butanoyl-CoA <=> CoA + 3-Oxohexanoyl-CoA  (cytosol)
   Genes: Lactobacillus_kitasatonis_MAG_01__testmultiplegenomes.RAST.CDS.632 or Lactobacillus_kitasatonis_MAG_01__testmultiplegenomes.RAST.CDS.632

2. Octanoyl CoA acetyl CoA C acyltransferase, EC 2.3.1.16
   Acetyl-CoA + Octanoyl-CoA (n-C8:0CoA) <=> CoA + 3-Oxodecanoyl-CoA  (cytosol)
   Genes: Lactobacillus_kitasatonis_MAG_01__testmultiplegenomes.RAST.CDS.632 or Lactobacillus_kitasatonis_MAG_01__testmultiplegenomes.RAST.CDS.632

3. myristoyl CoA acetylCoA C myristoyltransferase, EC 2.3.1.155, 2.3.1.16
   Acetyl-CoA + Tetradecanoyl-CoA (n-C14:0CoA) <=> CoA + 3-Oxohexadecanoyl-CoA  (cytosol)
   Genes: Lactobacillus_kitasatonis_MAG_01__testmultiplegenomes.RAST.CDS.632

4. Decanoyl CoA acetyl CoA C acyltransferase, EC 2.3.1.16
   Acetyl-CoA + Decanoyl-CoA (n-C10:0CoA) <=> CoA + 3-Oxododecanoyl-CoA  (cytosol)
   Genes: Lactobacillus_kitasatonis_MAG_01__testmultiplegenomes.RAST.CDS.632 or Lactobacillus_kitasatonis_MAG_01__testmultiplegenomes.RAST.CDS.632

5. Hexanoyl CoA acetyl CoA C acyltransferase, EC 2.3.1.16
   Acetyl-CoA + Hexanoyl-CoA (n-C6:0CoA) <=> CoA + 3-Oxooctanoyl-CoA  (cytosol)
   Genes: Lactobacillus_kitasatonis_MAG_01__testmultiplegenomes.RAST.CDS.632

6. Lauroyl CoA acetyl CoA C acyltransferase, EC 2.3.1.16
   Acetyl-CoA + Dodecanoyl-CoA (n-C12:0CoA) <=> CoA + 3-Oxotetradecanoyl-CoA  (cytosol)
   Genes: Lactobacillus_kitasatonis_MAG_01__testmultiplegenomes.RAST.CDS.632 or Lactobacillus_kitasatonis_MAG_01__testmultiplegenomes.RAST.CDS.632